A KEGG organism pathway
Organism: Capilliphycus salinus (Prokaryotes > Bacteria > Cyanobacteriota > Capilliphycus)
Genes are placed on KEGG's reference pathway by orthology. The organism may not use every step.
Only part of this genome's gene assignments is listed here.

Genes
  ruvC (ACL6C3_20045): crossover junction endodeoxyribonuclease RuvC [K01159; EC 3.1.21.10]
  dnaB (ACL6C3_16005): replicative DNA helicase [K02314; EC 5.6.2.3]
  dnaG (ACL6C3_25675): DNA primase [K02316; EC 2.7.7.101]
  polA (ACL6C3_02380): DNA polymerase I [K02335; EC 2.7.7.7]
  ACL6C3_00830: OB-fold nucleic acid binding domain-containing protein [K02337; EC 2.7.7.7]
  dnaN (ACL6C3_09275): DNA polymerase III subunit beta [K02338; EC 2.7.7.7]
  holA (ACL6C3_21055): DNA polymerase III subunit delta [K02340; EC 2.7.7.7]
  holB (ACL6C3_06530): DNA polymerase III subunit delta' [K02341; EC 2.7.7.7]
  sbcC (ACL6C3_17495): exonuclease subunit SbcC [K03546]
  ACL6C3_13940: metallophosphoesterase family protein [K03547]
  ruvA (ACL6C3_26285): Holliday junction branch migration protein RuvA [K03550]
  ruvB (ACL6C3_01170): holliday junction DNA helicase RuvB [K03551; EC 5.6.2.4]
  recA (ACL6C3_02345): recombination protein RecA [K03553]
  ACL6C3_13475: AAA family ATPase [K03581; EC 3.1.11.5]
  recO (ACL6C3_27945): DNA repair protein RecO (recombination protein O) [K03584]
  recF (ACL6C3_08410): DNA replication and repair protein RecF [K03629]
  recN (ACL6C3_05350): DNA repair protein RecN (Recombination protein N) [K03631]
  priA (ACL6C3_10775): primosomal protein N' (replication factor Y) (superfamily II helicase) [K04066; EC 5.6.2.4]
  recJ (ACL6C3_21615): single-stranded-DNA-specific exonuclease [K07462; EC 3.1.-.-]
  recJ (ACL6C3_23170): single-stranded-DNA-specific exonuclease [K07462; EC 3.1.-.-]

This pathway is Homologous recombination - Capilliphycus salinus.
KEGG pathway csau03440
Class: Genetic Information Processing > Replication and repair
